DTTP biosynthesis in Sphingobacterium corticibacter

Class: Pyrimidine metabolism. Proteins placed by automatic annotation (unreviewed entries).

Member: thymidylate synthase (EC 2.1.1.45). Genes: thyA (DC487_16900, A0A2T8HEX2)
  dUMP + (6R)-5,10-methylene-5,6,7,8-tetrahydrofolate = 7,8-dihydrofolate + dTMP [RHEA:12104]
